# Coenzyme metabolism > thiamine pyrophosphate biosynthesis > thiazole biosynthesis > biosynthetic protein (Thi4)

Organism: Cardamine hirsuta
Source: MapMan bin assignment (PLAZA 5.0)

Genes assigned to this bin (1):
- CARHR268120

Identifier: 7.2.2.1
Parent bin: Coenzyme metabolism > thiamine pyrophosphate biosynthesis > thiazole biosynthesis
